Organism: Elsinoe ampelina. Proteins placed by automatic annotation (unreviewed entries).

Sub-pathway: UMP from uridine
Step 1 of 1: uridine/cytidine kinase (EC 2.7.1.48). Genes: BDZ85DRAFT_55578 (A0A6A6GM91)
  cytidine + ATP = CMP + ADP + H(+) [RHEA:24674]
  uridine + ATP = UMP + ADP + H(+) [RHEA:16825]

Pathway: UMP biosynthesis via salvage pathway (pyrimidine metabolism) in Elsinoe ampelina.
